Organism: Ananas comosus
Source: MapMan bin assignment (PLAZA 5.0)

Ribosome recycling factor (1):
LOC109716387

MapMan bin: Protein biosynthesis > translation termination
Identifier: 17.6
Parent bin: Protein biosynthesis
Child terms with annotated genes: Protein biosynthesis > translation termination > ribosome recycling factor (RLI/ABCE) (1)
